Organism: Streptomyces nymphaeiformis. Proteins placed by automatic annotation (unreviewed entries).

Sub-pathway: phosphatidylethanolamine from CDP-diacylglycerol
Step 2 of 2: phosphatidylserine decarboxylase (EC 4.1.1.65). Genes: psd (GGE06_005458, A0A7W7XDY8)
  a 1,2-diacyl-sn-glycero-3-phospho-L-serine + H(+) = a 1,2-diacyl-sn-glycero-3-phosphoethanolamine + CO2 [RHEA:20828]

Pathway: phosphatidylethanolamine biosynthesis (phospholipid metabolism) in Streptomyces nymphaeiformis.
